Pentose phosphate pathway in Syrrhaptes paradoxus

Class: Carbohydrate degradation. Proteins placed by automatic annotation (unreviewed entries).

Sub-pathway: D-glyceraldehyde 3-phosphate and beta-D-fructose 6-phosphate from D-ribose 5-phosphate and D-xylulose 5-phosphate (non-oxidative stage)
Step 2 of 3: transaldolase (EC 2.2.1.2). Genes: Taldo1 (SYRPAR_R13162, A0A7L3BA71)
  D-sedoheptulose 7-phosphate + D-glyceraldehyde 3-phosphate = D-erythrose 4-phosphate + beta-D-fructose 6-phosphate [RHEA:17053]

Sub-pathway: D-ribulose 5-phosphate from D-glucose 6-phosphate (oxidative stage)
Step 2 of 3: 6-phosphogluconolactonase (EC 3.1.1.31); glucose-6-phosphate dehydrogenase (NADP(+)) (EC 1.1.1.49); glucose-6-phosphate dehydrogenase [NAD(P)(+)] (EC 1.1.1.363); glucose 1-dehydrogenase [NAD(P)(+)] (EC 1.1.1.47). Genes: H6pd (SYRPAR_R08924, A0A7L3ANW7)
  6-phospho-D-glucono-1,5-lactone + H2O = 6-phospho-D-gluconate + H(+) [RHEA:12556]
  D-glucose 6-phosphate + NADP(+) = 6-phospho-D-glucono-1,5-lactone + NADPH + H(+) [RHEA:15841]
  D-glucose 6-phosphate + NAD(+) = 6-phospho-D-glucono-1,5-lactone + NADH + H(+) [RHEA:38215]
  D-galactose 6-phosphate + NAD(+) = 6-phospho-D-galactono-1,5-lactone + NADH + H(+) [RHEA:62076]
  2-deoxy-D-glucose 6-phosphate + NAD(+) = 2-deoxy-6-phospho-D-glucono-1,5-lactone + NADH + H(+) [RHEA:62064]
  D-glucosamine 6-phosphate + NADP(+) = 2-amino-2-deoxy-6-phospho-D-glucono-1,5-lactone + NADPH + 2 H(+) [RHEA:62088]
  D-glucose + NADP(+) = D-glucono-1,5-lactone + NADPH + H(+) [RHEA:14405]
  D-galactose 6-phosphate + NADP(+) = 6-phospho-D-galactono-1,5-lactone + NADPH + H(+) [RHEA:62072]
  D-glucose + NAD(+) = D-glucono-1,5-lactone + NADH + H(+) [RHEA:14293]
  2-deoxy-D-glucose 6-phosphate + NADP(+) = 2-deoxy-6-phospho-D-glucono-1,5-lactone + NADPH + H(+) [RHEA:62068]
  D-glucose 6-sulfate + NADP(+) = 6-sulfo-D-glucono-1,5-lactone + NADPH + H(+) [RHEA:62080]
Step 3 of 3: phosphogluconate dehydrogenase (NADP(+)-dependent, decarboxylating) (EC 1.1.1.44). Genes: Pgd (SYRPAR_R10916, A0A7L3AYN8)
  6-phospho-D-gluconate + NADP(+) = D-ribulose 5-phosphate + CO2 + NADPH [RHEA:10116]

Not placed at a step:
Other members. Genes: Rpia (SYRPAR_R07278, A0A7L3ATE3)
